Nicotinate and nicotinamide metabolism - Limihaloglobus sulfuriphilus
KEGG pathway pbas00760
Organism: Limihaloglobus sulfuriphilus (Prokaryotes > Bacteria > Planctomycetota > Limihaloglobus)
Projected from a reference pathway through KEGG orthologs, so not all of it need apply to this organism.
Class: Metabolism > Metabolism of cofactors and vitamins

NAD biosynthesis, aspartate => quinolinate => NAD (module M00115, complete in this genome):
1. L-Aspartate => Iminoaspartate. L-Aspartate + Oxygen <=> Iminoaspartate + Hydrogen peroxide (R00481, EC 1.4.3.16). Catalysed by L-aspartate oxidase: nadB (SMSP2_01000).
2. Iminoaspartate => Quinolinate. Quinolinate + 2 H2O + Orthophosphate <=> Iminoaspartate + Glycerone phosphate (R04292, EC 2.5.1.72). Catalysed by quinolinate synthase: nadA (SMSP2_02730).
3. Quinolinate => Nicotinate D-ribonucleotide. Nicotinate D-ribonucleotide + Diphosphate + CO2 <=> Quinolinate + 5-Phospho-alpha-D-ribose 1-diphosphate (R03348, EC 2.4.2.19). Catalysed by nicotinate-nucleotide pyrophosphorylase (carboxylating): nadC (SMSP2_01906).
4. Nicotinate D-ribonucleotide <=> Deamino-NAD+. ATP + Nicotinate D-ribonucleotide <=> Diphosphate + Deamino-NAD+ (R03005, EC 2.7.7.18). Catalysed by nicotinate-nucleotide adenylyltransferase: nadD (SMSP2_01455).
5. Deamino-NAD+ => NAD+. ATP + Deamino-NAD+ + L-Glutamine + H2O <=> AMP + Diphosphate + NAD+ + L-Glutamate (R00257, EC 6.3.5.1). Catalysed by NAD+ synthase (glutamine-hydrolysing): nadE (SMSP2_00365).

Further reactions:
  Nicotinate D-ribonucleotide => Nicotinate D-ribonucleoside. Nicotinate D-ribonucleotide + H2O <=> Nicotinate D-ribonucleoside + Orthophosphate (R03346, EC 3.1.3.5). Catalysed by 5'/3'-nucleotidase: surE (SMSP2_02263).
  Nicotinamide D-ribonucleotide <=> NAD+. ATP + Nicotinamide D-ribonucleotide <=> Diphosphate + NAD+ (R00137, EC 2.7.7.18). Catalysed by nicotinate-nucleotide adenylyltransferase: nadD.
  NAD+ => NADP+. ATP + NAD+ <=> ADP + NADP+ (R00104, EC 2.7.1.23). Catalysed by NAD+ kinase: ppnK (SMSP2_00562).
  NAD+ => Nicotinamide. NAD+ + Histone N6-acetyl-L-lysine + H2O <=> Nicotinamide + Histone-L-lysine + O-Acetyl-ADP-ribose + H+ (R10633, EC 2.3.1.286). Catalysed by NAD-dependent protein deacetylase/lipoamidase: cobB (SMSP2_00404).
  NAD+ => Nicotinamide. NAD+ + Protein N6-acetyl-L-lysine + H2O <=> Nicotinamide + Protein lysine + O-Acetyl-ADP-ribose + H+ (R10634, EC 2.3.1.286). Catalysed by NAD-dependent protein deacetylase/lipoamidase: cobB.
  Nicotinamide D-ribonucleotide => Nicotinamide-beta-riboside. Nicotinamide D-ribonucleotide + H2O <=> Nicotinamide-beta-riboside + Orthophosphate (R02323, EC 3.1.3.5). Catalysed by 5'/3'-nucleotidase: surE.

Compounds on the reference map, across all species:
NAD+; NADP+; Pyruvate; Succinate; L-Aspartate; Glycerone phosphate; Fumarate; Nicotinamide; Propanoate; Succinate semialdehyde; Nicotinate; 4-Aminobutanoate; Nicotinamide D-ribonucleotide; Nicotine; Deamino-NAD+; 2,3-Dimethylmaleate; 6-Hydroxynicotinate; (S)-6-Hydroxynicotine; 2,5-Dihydroxypyridine; Nicotinate D-ribonucleotide; 6-Hydroxypseudooxynicotine; Maleic acid; Maleamate; Methylitaconate; 1-Methylnicotinamide; 2-Methyleneglutarate; (R)-6-Hydroxynicotine; 2,6-Dihydroxypyridine; Nicotinamide-beta-riboside; 2,3,6-Trihydroxypyridine; (2R,3S)-2,3-Dimethylmalate; Quinolinate; 6-Oxo-1,4,5,6-tetrahydronicotinate; Nicotinurate; Iminoaspartate; Nicotinate D-ribonucleoside; N1-Methyl-2-pyridone-5-carboxamide; N1-Methyl-4-pyridone-5-carboxamide; 1-Methylpyrrolinium; 2,6-Dihydroxynicotinate; 2,6-Dihydroxypseudooxynicotine; 4-Methylaminobutyrate; 2,6-Dihydroxy-N-methylmyosmine; Blue pigment; 2-Formylglutarate; (R)-Nicotine; (S)-2-(Hydroxymethyl)glutarate; N-Formylmaleamic acid; 4-Oxo-1-(3-pyridyl)-1-butanone; 3-Succinoylpyridine; 6-Hydroxy-3-succinoylpyridine; Pseudooxynicotine; 3,3'-Bipyridine-2,2',5,5',6,6'-hexol; 5-(N-Methyl-4,5-dihydro-1H-pyrrol-2-yl)pyridin-2-ol; N-Methylmyosmine

Modules complete in this genome:
  NAD biosynthesis, aspartate => quinolinate => NAD (M00115)

Related pathways:
  Citrate cycle (TCA cycle); Alanine, aspartate and glutamate metabolism; Tryptophan metabolism; Pyruvate metabolism; C5-Branched dibasic acid metabolism
